MapMan bin: Cell wall organisation > cellulose > cellulose synthase complex (CSC) > CSC components > class-A endo-1,4-beta-glucanase (KOR)
Species: Zea mays
Database: MapMan bin assignment (PLAZA 5.0)
Identifier: 21.1.1.1.2
Parent bin: Cell wall organisation > cellulose > cellulose synthase complex (CSC) > CSC components

Genes assigned to this bin (6):
LOC100281146, LOC100281579, LOC100285405, LOC100501706, LOC103641803, LOC103642232
